# Neisseria gonorrhoeae TFG-B2

Carbohydrate-active enzymes of this genome, by CAZy family (locus or protein name [GenBank protein]).
Taxonomy ID: 485
Lineage: cellular organisms; Bacteria; Pseudomonadati; Pseudomonadota; Betaproteobacteria; Neisseriales; Neisseriaceae; Neisseria
Glycoside Hydrolases (GH) in 10 proteins; GlycosylTransferases (GT) in 22 proteins; Carbohydrate Esterases (CE) in 1 proteins; Carbohydrate-Binding Modules (CBM) in 3 proteins

GH3 (1): TFGB2_00131 (NagZ) [QBK53388.1]
GH23 (2): TFGB2_01088 (MltC) [QBK54291.1]; TFGB2_02272 (SlT) [QBK55368.1]
GH23+CBM50+CBM50 (1): TFGB2_00611 (MltD) [QBK53848.1]
GH65 (2): TFGB2_01642 (fragment) [QBK54786.1]; TFGB2_01643 (fragment) [QBK54787.1]
GH102 (1): TFGB2_02189 (MltA) [QBK55286.1]
GH103 (1): TFGB2_00629 (MltB) [QBK53866.1]
GH104 (1): TFGB2_00814 [QBK54041.1]
GHnc (1): TFGB2_00793 [QBK54020.1]
GT2 (5): TFGB2_00198 (Epsj_1) (fragment) [QBK53454.1]; TFGB2_01202 (Epsj_2) (fragment) [QBK54395.1]; TFGB2_01415 (SunS) [QBK54578.1]; TFGB2_02293 (EpsE) [QBK55387.1]; TFGB2_02289 (fragment) [QBK55385.1]
GT4 (5): TFGB2_00419 (PimB) (fragment) [QBK53664.1]; TFGB2_00420 (fragment) [QBK53665.1]; TFGB2_01416 (MshA) [QBK54579.1]; TFGB2_01887 (PglA) (fragment) [QBK55007.1]; TFGB2_02210 (MfpsA) [QBK55306.1]
GT9 (2): TFGB2_01040 (RfaF) [QBK54246.1]; TFGB2_02065 (RfaC) [QBK55168.1]
GT19 (1): TFGB2_01909 (LpxB) [QBK55025.1]
GT25 (2): TFGB2_02290 (Lex1_1) [QBK55386.1]; TFGB2_02294 (Lex1_2) [QBK55388.1]
GT28 (1): TFGB2_01608 (MurG) [QBK54754.1]
GT30 (1): TFGB2_02046 (WaaA) [QBK55150.1]
GT51 (2): TFGB2_00095 (MrcA) [QBK53353.1]; TFGB2_01678 (MtgA) [QBK54819.1]
GT52 (1): TFGB2_01148 (LsT) [QBK54348.1]
GT104 (1): TFGB2_00997 [QBK54206.1]
GT119 (1): TFGB2_01609 (FtsW) [QBK54755.1]
CE11 (1): TFGB2_02205 (LpxC) [QBK55301.1]
CBM50 (2): TFGB2_01110 [QBK54312.1]; TFGB2_02007 [QBK55116.1]